A KEGG organism pathway
Organism: Petaurus breviceps papuanus (sugar glider) (Eukaryotes > Animals > Mammals > other Metatheria)
Derived from the reference map by orthology, which does not show that the pathway is active here.

Interactions and regulation (reference wiring, genes placed by orthology):
  Calcitriol binds VDR.
  VDR induces expression of TRPV6, S100G, ATP2B4 group (ATP2B4, ATP2B2, ATP2B1, ATP2B3, 138152205 [ATP2B]) and SLC8A1/SLC8A2/SLC8A3.
  Calcium cation binds S100G.
  S100G dissociates from Calcium cation.
  SLC40A1/138161501 [SLC40A1] binds HEPHL1/HEPH.
  Fe3+ binds SRPRB.
  Copper binds ATOX1/138166349 [ATOX1].

Genes:
  HMOX1 (138156624): heme oxygenase 1 [K00510; EC 1.14.14.18]
  FTHL17 (138144298): ferritin heavy polypeptide-like 17 [K00522; EC 1.16.3.1]
  FXYD2 (138148233): sodium/potassium-transporting ATPase subunit gamma (FXYD domain-containing ion transport regulator 2) [K01538]
  ATP1A2 (138141977): sodium/potassium-transporting ATPase subunit alpha [K01539; EC 7.2.2.13]
  138141978: sodium/potassium-transporting ATPase subunit alpha [K01539; EC 7.2.2.13]
  ATP1A3 (138161887): sodium/potassium-transporting ATPase subunit alpha [K01539; EC 7.2.2.13]
  ATP1A1 (138162812): sodium/potassium-transporting ATPase subunit alpha [K01539; EC 7.2.2.13]
  ATP1B1 (138166251): sodium/potassium-transporting ATPase subunit beta [K01540]
  ATP1B4 (138172391): sodium/potassium-transporting ATPase subunit beta [K01540]
  ATP1B2 (138173978): sodium/potassium-transporting ATPase subunit beta [K01540]
  ATP1B3 (138174374): sodium/potassium-transporting ATPase subunit beta [K01540]
  TRPV6 (138160694): transient receptor potential cation channel subfamily V member 6 [K04975]
  TRPM6 (138158555): (RefSeq) transient receptor potential cation channel subfamily M member 6 [K04981; EC 2.7.11.1]
  TRPM7 (138168986): (RefSeq) transient receptor potential cation channel subfamily M member 7 [K04982; EC 2.7.11.1]
  CLCN2 (138162298): chloride channel 2 [K05011]
  SLC6A19 (138152504): solute carrier family 6 (neurotransmitter transporter) member 19 [K05334]
  SLC8A1 (138148754): solute carrier family 8 (sodium/calcium exchanger) [K05849]
  SLC8A2 (138161993): solute carrier family 8 (sodium/calcium exchanger) [K05849]
  SLC8A3 (138164194): solute carrier family 8 (sodium/calcium exchanger) [K05849]
  ATP2B4 (138151123): P-type Ca2+ transporter type 2B [K05850; EC 7.2.2.10]
  138152205: P-type Ca2+ transporter type 2B [K05850; EC 7.2.2.10]
  ATP2B2 (138158054): P-type Ca2+ transporter type 2B [K05850; EC 7.2.2.10]
  ATP2B1 (138166672): P-type Ca2+ transporter type 2B [K05850; EC 7.2.2.10]
  ATP2B3 (138177329): P-type Ca2+ transporter type 2B [K05850; EC 7.2.2.10]
  138166349: copper chaperone [K07213]
  ATOX1 (138172751): copper chaperone [K07213]
  CYBRD1 (138154904): plasma membrane ascorbate-dependent reductase [K08370; EC 7.2.1.3]
  VDR (138164708): vitamin D3 receptor [K08539]
  SLC9A3 (138152372): solute carrier family 9 (sodium/hydrogen exchanger), member 3 [K12040]
  FTL (138173348): ferritin light chain [K13625]
  138171343: solute carrier family 5 (sodium/glucose cotransporter), member 1 [K14158]
  SLC46A1 (138162548): MFS transporter, PCFT/HCP family, solute carrier family 46 (folate transporter), member 1 [K14613]
  SLC40A1 (138143331): solute carrier family 40 (iron-regulated transporter), member 1 [K14685]
  138161501: solute carrier family 40 (iron-regulated transporter), member 1 [K14685]
  SLC31A1 (138147201): solute carrier family 31 (copper transporter), member 1 [K14686]
  SLC30A1 (138177551): solute carrier family 30 (zinc transporter), member 1 [K14688]
  SLC26A9 (138151182): solute carrier family 26 (sulfate anion transporter), member 9 [K14706]
  SLC39A4 (138168033): solute carrier family 39 (zinc transporter), member 4 [K14710]
  S100G (138171231): protein S100-G [K14734]
  HEPHL1 (138154903): hephaestin [K14735; EC 1.16.3.1]
  HEPH (138170979): hephaestin [K14735; EC 1.16.3.1]
  SRPRB (138177519): transferrin [K14736]
  ATP7A (138141706): P-type Cu+ transporter [K17686; EC 7.2.2.8]
  ATP7B (138143396): P-type Cu+ transporter [K17686; EC 7.2.2.8]
  SLC11A2 (138164633): natural resistance-associated macrophage protein 2 [K21398]

This pathway is Mineral absorption - Petaurus breviceps papuanus (sugar glider).
KEGG pathway pbrv04978
Class: Organismal Systems > Digestive system
